Organism: Rivibacter subsaxonicus. Proteins placed by automatic annotation (unreviewed entries).

Member: molybdopterin synthase (EC 2.8.1.12). Genes: EV670_2576 (A0A4Q7VP31)
  2 [molybdopterin-synthase sulfur-carrier protein]-C-terminal-Gly-aminoethanethioate + cyclic pyranopterin phosphate + H2O = molybdopterin + 2 [molybdopterin-synthase sulfur-carrier protein]-C-terminal Gly-Gly + 2 H(+) [RHEA:26333]
Member: molybdopterin adenylyltransferase (EC 2.7.7.75). Genes: EV670_2109 (A0A4Q7VMZ6)
  molybdopterin + ATP + H(+) = adenylyl-molybdopterin + diphosphate [RHEA:31331]
Member: molybdopterin molybdotransferase (EC 2.10.1.1). Genes: EV670_2226 (A0A4Q7VN91), EV670_2573 (A0A4Q7VP38)
  adenylyl-molybdopterin + molybdate = Mo-molybdopterin + AMP + H(+) [RHEA:35047]
Member: GTP 3',8-cyclase (EC 4.1.99.22). Genes: moaA (EV670_2230, A0A4Q7VNA0)
  GTP + AH2 + S-adenosyl-L-methionine = (8S)-3',8-cyclo-7,8-dihydroguanosine 5'-triphosphate + 5'-deoxyadenosine + L-methionine + A + H(+) [RHEA:49576]
Member: cyclic pyranopterin monophosphate synthase (EC 4.6.1.17). Genes: moaC (EV670_1712, A0A4Q7VXD0)
  (8S)-3',8-cyclo-7,8-dihydroguanosine 5'-triphosphate = cyclic pyranopterin phosphate + diphosphate [RHEA:49580]

Pathway: molybdopterin biosynthesis (cofactor biosynthesis) in Rivibacter subsaxonicus.
